Phosphatidylethanolamine biosynthesis in Amycolatopsis arida

Class: Phospholipid metabolism. Proteins placed by automatic annotation (unreviewed entries).

Sub-pathway: phosphatidylethanolamine from CDP-diacylglycerol
Step 2 of 2: phosphatidylserine decarboxylase (EC 4.1.1.65). Genes: psd (SAMN05421810_102740, A0A1I5QTF9)
  a 1,2-diacyl-sn-glycero-3-phospho-L-serine + H(+) = a 1,2-diacyl-sn-glycero-3-phosphoethanolamine + CO2 [RHEA:20828]
